Capsule polysaccharide biosynthesis in Mycobacterium lepromatosis

Class: Capsule biogenesis. Proteins placed by automatic annotation (unreviewed entries).

Member: glucose-1-phosphate adenylyltransferase (EC 2.7.7.27). Genes: glgC (MLPM_1069, A0A0F4ERX3)
  alpha-D-glucose 1-phosphate + ATP + H(+) = ADP-alpha-D-glucose + diphosphate [RHEA:12120]
